A KEGG organism pathway
Organism: Streptomyces yangpuensis (Prokaryotes > Bacteria > Actinomycetota > Streptomyces)
Genes are placed on KEGG's reference pathway by orthology. The organism may not use every step.

## Reaction sequence 1
1. Pyruvate => (S)-2-Acetolactate. (S)-2-Acetolactate + CO2 <=> 2 Pyruvate (R00226, EC 2.2.1.6). Catalysed by acetolactate synthase I/II/III large subunit: NRK68_12265, NRK68_24190; acetolactate synthase I/III small subunit: ilvN (NRK68_24195).
2. (S)-2-Acetolactate <=> 3-Hydroxy-3-methyl-2-oxobutanoic acid (R05071, EC 1.1.1.86). Catalysed by ketol-acid reductoisomerase: ilvC (NRK68_24200).
3. 3-Hydroxy-3-methyl-2-oxobutanoic acid <=> (R)-2,3-Dihydroxy-3-methylbutanoate. (R)-2,3-Dihydroxy-3-methylbutanoate + NADP+ <=> 3-Hydroxy-3-methyl-2-oxobutanoic acid + NADPH + H+ (R04440, EC 1.1.1.86). Catalysed by ketol-acid reductoisomerase: ilvC.
Alternative to steps 2-3: (S)-2-Acetolactate => (R)-2,3-Dihydroxy-3-methylbutanoate. (R)-2,3-Dihydroxy-3-methylbutanoate + NADP+ <=> (S)-2-Acetolactate + NADPH + H+ (R04439, EC 1.1.1.86). Catalysed by ketol-acid reductoisomerase: ilvC.
4. (R)-2,3-Dihydroxy-3-methylbutanoate => 3-Methyl-2-oxobutanoic acid. (R)-2,3-Dihydroxy-3-methylbutanoate <=> 3-Methyl-2-oxobutanoic acid + H2O (R04441, EC 4.2.1.9). Catalysed by dihydroxy-acid dehydratase: ilvD (NRK68_19010).
5. 3-Methyl-2-oxobutanoic acid => L-Valine. L-Valine + 2-Oxoglutarate <=> 3-Methyl-2-oxobutanoic acid + L-Glutamate (R01214, EC 2.6.1.42). Catalysed by branched-chain amino acid aminotransferase: NRK68_06850, NRK68_24265.
6. New starting compound: 2-Oxobutanoate => (S)-2-Aceto-2-hydroxybutanoate. Pyruvate + 2-Oxobutanoate <=> (S)-2-Aceto-2-hydroxybutanoate + CO2 (R08648, EC 2.2.1.6). Catalysed by acetolactate synthase I/II/III large subunit: NRK68_12265, NRK68_24190; acetolactate synthase I/III small subunit: ilvN.
7. (S)-2-Aceto-2-hydroxybutanoate <=> (R)-3-Hydroxy-3-methyl-2-oxopentanoate (R05069, EC 1.1.1.86). Catalysed by ketol-acid reductoisomerase: ilvC.
8. (R)-3-Hydroxy-3-methyl-2-oxopentanoate <=> (R)-2,3-Dihydroxy-3-methylpentanoate. (R)-2,3-Dihydroxy-3-methylpentanoate + NADP+ <=> (R)-3-Hydroxy-3-methyl-2-oxopentanoate + NADPH + H+ (R05068, EC 1.1.1.86). Catalysed by ketol-acid reductoisomerase: ilvC.
9. (R)-2,3-Dihydroxy-3-methylpentanoate => (S)-3-Methyl-2-oxopentanoic acid. (R)-2,3-Dihydroxy-3-methylpentanoate <=> (S)-3-Methyl-2-oxopentanoic acid + H2O (R05070, EC 4.2.1.9). Catalysed by dihydroxy-acid dehydratase: ilvD.
10. (S)-3-Methyl-2-oxopentanoic acid => L-Isoleucine. L-Isoleucine + 2-Oxoglutarate <=> (S)-3-Methyl-2-oxopentanoic acid + L-Glutamate (R02199, EC 2.6.1.42). Catalysed by branched-chain amino acid aminotransferase: NRK68_06850, NRK68_24265.

## Reaction sequence 2
1. 3-Methyl-2-oxobutanoic acid + Acetyl-CoA => alpha-Isopropylmalate. alpha-Isopropylmalate + CoA <=> Acetyl-CoA + 3-Methyl-2-oxobutanoic acid + H2O (R01213, EC 2.3.3.13). Catalysed by 2-isopropylmalate synthase: leuA (NRK68_11395), cimA (NRK68_24295).
2. alpha-Isopropylmalate <=> (2R,3S)-3-Isopropylmalate. alpha-Isopropylmalate <=> 2-Isopropylmaleate + H2O (R03968, EC 4.2.1.33). Catalysed by 3-isopropylmalate/(R)-2-methylmalate dehydratase large subunit: leuC (NRK68_24410); 3-isopropylmalate/(R)-2-methylmalate dehydratase small subunit: leuD (NRK68_24415). Then: (2R,3S)-3-Isopropylmalate <=> 2-Isopropylmaleate + H2O (R04001, EC 4.2.1.33). Catalysed by 3-isopropylmalate/(R)-2-methylmalate dehydratase large subunit: leuC; 3-isopropylmalate/(R)-2-methylmalate dehydratase small subunit: leuD.
3. (2R,3S)-3-Isopropylmalate => 4-Methyl-2-oxopentanoate. (2R,3S)-3-Isopropylmalate + NAD+ <=> (2S)-2-Isopropyl-3-oxosuccinate + NADH + H+ (R04426, EC 1.1.1.85). Catalysed by 3-isopropylmalate dehydrogenase: NRK68_24260. Then: 4-Methyl-2-oxopentanoate + CO2 <=> (2S)-2-Isopropyl-3-oxosuccinate (R01652). Non-enzymatic.

## Reaction sequence 3 (genes listed for only part of it)
1. Pyruvate => (R)-2-Methylmalate. Reaction R07399. No gene is listed for this step.
2. (R)-2-Methylmalate => 2-Methylmaleate. (R)-2-Methylmalate <=> 2-Methylmaleate + H2O (R03896, EC 4.2.1.35). Catalysed by 3-isopropylmalate/(R)-2-methylmalate dehydratase large subunit: leuC; 3-isopropylmalate/(R)-2-methylmalate dehydratase small subunit: leuD.
3. 2-Methylmaleate => D-erythro-3-Methylmalate. 2-Methylmaleate + H2O <=> D-erythro-3-Methylmalate (R03898, EC 4.2.1.35). Catalysed by 3-isopropylmalate/(R)-2-methylmalate dehydratase large subunit: leuC; 3-isopropylmalate/(R)-2-methylmalate dehydratase small subunit: leuD.
4. D-erythro-3-Methylmalate => 2-Oxobutanoate. 2-Oxobutanoate + CO2 + NADH + H+ <=> D-erythro-3-Methylmalate + NAD+ (R00994, EC 1.1.1.85). Catalysed by 3-isopropylmalate dehydrogenase: NRK68_24260.

## Further reactions
L-Threonine => 2-Oxobutanoate. L-Threonine <=> 2-Oxobutanoate + Ammonia (R00996, EC 4.3.1.19). Catalysed by threonine dehydratase: ilvA (NRK68_21275), NRK68_29365.
3-Methyl-2-oxobutanoic acid <=> L-Valine. L-Valine + Pyruvate <=> 3-Methyl-2-oxobutanoic acid + L-Alanine (R01215, EC 2.6.1.66). Catalysed by alanine-synthesizing transaminase: NRK68_21390.
L-Leucine <=> 4-Methyl-2-oxopentanoate. L-Leucine + 2-Oxoglutarate <=> 4-Methyl-2-oxopentanoate + L-Glutamate (R01090, EC 2.6.1.42). Catalysed by branched-chain amino acid aminotransferase: NRK68_06850, NRK68_24265.

Name of this pathway: Valine, leucine and isoleucine biosynthesis - Streptomyces yangpuensis
KEGG pathway syan00290
Class: Metabolism > Amino acid metabolism

## Modules complete in this genome
Valine/isoleucine biosynthesis, pyruvate => valine / 2-oxobutanoate => isoleucine (M00019)
Isoleucine biosynthesis, threonine => 2-oxobutanoate => isoleucine (M00570)
Leucine biosynthesis, 2-oxoisovalerate => 2-oxoisocaproate (M00432)
